# Protein homeostasis > proteolysis > serine-type peptidase activities > S28-class serine carboxypeptidase

Organism: Arabidopsis thaliana
Source: MapMan bin assignment (PLAZA 5.0)

Genes assigned to this bin (7):
- AT3G28680 (Serine carboxypeptidase S28 family protein)
- AT2G24280 (alpha/beta-Hydrolases superfamily protein)
- AT5G65760 (Serine carboxypeptidase S28 family protein)
- AT4G36195 (Serine carboxypeptidase S28 family protein)
- EDA2 (Serine carboxypeptidase S28 family protein)
- AT5G22860 (Serine carboxypeptidase S28 family protein)
- AT4G36190 (Serine carboxypeptidase S28 family protein)

Identifier: 19.4.2.7
Parent bin: Protein homeostasis > proteolysis > serine-type peptidase activities
